Clusters of the STRING functional association network
Organism: Zea mays
Each line gives the genes, then the name.

A0A1D6EZN1, A0A1D6KYZ1, A0A1D6PQ48, A0A1D6PRJ3, K7V4P4_MAIZE -> Mixed, incl. Post-SET domain, and Positive regulation of transcription elongation from RNA polymerase II promoter
A0A1D6EH14, A0A1D6EWT3, A0A1D6GDM7, A0A1D6LTP6, LOC100281606, A0A1D6MW08, LOC100281403, Pco069828(336), B6SVD4_MAIZE, K7U8W5_MAIZE -> Mixed, incl. Serine/threonine-protein kinase-like protein CCR3/CCR4, and LEAF RUST 10 DISEASE-RESISTANCE LOCUS RECEPTOR-LIKE PROTEIN KINASE-like 1.1/1.2/1.3/1.4/1.5
A0A1D6EH14, A0A1D6GDM7, A0A1D6MW08, LOC100281403, Pco069828(336) -> Mixed, incl. Serine/threonine-protein kinase-like protein CCR3/CCR4, and Receptor-like cytosolic serine/threonine-protein kinase RBK1/2/STUNTED
LOC103649503, A0A1D6IHQ4, A0A1D6J6V7, A0A1D6QH07, B6T4Q9_MAIZE -> Mixed, incl. D-mannose binding lectin, and KA1 domain/Ssp2, C-terminal
A0A1D6F8X2, LOC109942171, LOC103652684, A0A1D6QT39, C0PES9_MAIZE -> Mixed, incl. Calcium-binding EGF-like domain, and LEAF RUST 10 DISEASE-RESISTANCE LOCUS RECEPTOR-LIKE PROTEIN KINASE-like 1.1/1.2/1.3/1.4/1.5
A0A1D6EEM8, LOC103648069, A0A1D6G7V4, LOC103650822, A0A1D6QLW9 -> Mixed, incl. Phosphorylation of RNA polymerase II C-terminal domain, and Receptor-like kinase WAK-like
A0A1D6DXM7, A0A1D6EE45, A0A1D6FD40, LOC103635294, LOC103628483, A0A1D6I8J3, A0A1D6JVP5, LOC103645503, A0A1D6KYY8, A0A1D6KYY9, A0A1D6KYZ0, A0A1D6KYZ2, A0A1D6KYZ3, LOC103630691, A0A1D6MLV0, A0A1D6PKV6, B4FW79_MAIZE, CesA-1 -> Mixed, incl. LEAF RUST 10 DISEASE-RESISTANCE LOCUS RECEPTOR-LIKE PROTEIN KINASE-like 1.1/1.2/1.3/1.4/1.5, and Protein kinase
A0A1D6DXM7, A0A1D6FD40, LOC103628483, A0A1D6JVP5, LOC103645503, A0A1D6KYY8, A0A1D6KYZ0, A0A1D6KYZ2, A0A1D6KYZ3, LOC103630691, A0A1D6MLV0, B4FW79_MAIZE, CesA-1 -> Mixed, incl. LEAF RUST 10 DISEASE-RESISTANCE LOCUS RECEPTOR-LIKE PROTEIN KINASE-like 1.1/1.2/1.3/1.4/1.5, and Protein kinase
A0A1D6FD40, LOC103645503, A0A1D6KYY8, A0A1D6KYZ3, CesA-1 -> Cellulose biosynthesis, and RNA polymerase II CTD heptapeptide repeat kinase activity
A0A1D6EE45, LOC103635294, A0A1D6I8J3, A0A1D6KYY9, A0A1D6PKV6 -> Mixed, incl. LEAF RUST 10 DISEASE-RESISTANCE LOCUS RECEPTOR-LIKE PROTEIN KINASE-like 1.1/1.2/1.3/1.4/1.5, and RNA polymerase II CTD heptapeptide repeat kinase activity
A0A1D6E615, A0A1D6FV58, A0A1D6IE33, A0A1D6NF24, K7V5S2_MAIZE -> Mixed, incl. Protein kinase, and Calcium-binding EGF-like domain
A0A1D6H674, LOC103627303, A0A1D6IWY7, K7VFV1_MAIZE, K7W4M2_MAIZE -> Positive regulation of transcription elongation from RNA polymerase II promoter, and Proline-rich receptor-like protein kinase PERK1-13-like
A0A1D6G0Y6, A0A1D6IHV2, A0A1D6IT01, A0A1D6L715, A0A1D6N869, LOC103651392, B6STX9_MAIZE, B6SW34_MAIZE, B6SXL5_MAIZE, Simk1, B6TX22_MAIZE, C0PGH5_MAIZE -> Mixed, incl. NAF domain, and Aryl-aldehyde oxidase activity
A0A1D6N869, LOC103651392, B6STX9_MAIZE, B6SXL5_MAIZE, B6TX22_MAIZE, C0PGH5_MAIZE -> NAF domain, and Serine/threonine-protein kinase
LOC103651136, A0A1D6E601, LOC103643350, A0A1D6KUK8, LOC100304400, A0A1D6ML66, C0PCW2_MAIZE, C0PFI7_MAIZE -> Mixed, incl. S-locus receptor kinase, C-terminal, and Receptor-like protein kinase FERONIA-like
AY104214, Cl47231_1a, A0A1D6EX32, A0A1D6FPV7, A0A1D6GFD3, Pco063852, A0A1D6HJ20, A0A1D6I8F3, A0A1D6ILC9, A0A1D6J268, A0A1D6KCY5, A0A1D6KPV6, A0A1D6P1Z7, LOC109946026, B4F9Q9_MAIZE, B7ZXR6_MAIZE, B8A0C9_MAIZE -> Mixed, incl. RNA helicase, DEAD-box type, Q motif, and Bacterial Fmu (Sun)/eukaryotic nucleolar NOL1/Nop2p, conserved site
AY104214, Cl47231_1a, A0A1D6EX32, A0A1D6FPV7, Pco063852, A0A1D6HJ20, A0A1D6ILC9, A0A1D6KCY5, A0A1D6P1Z7, LOC109946026, B7ZXR6_MAIZE, B8A0C9_MAIZE -> Mixed, incl. This short domain is found at the C-terminus of many helicase proteins., and RNA helicase, DEAD-box type, Q motif
A0A1D6HWX2, A0A1D6I2K1, A0A1D6IEI2, A0A1D6KD94, A0A1D6KII4, A0A1D6MPL6, A0A1D6MX83, K7UQ35_MAIZE -> Mixed, incl. Motif C-terminal to PAS motifs (likely to contribute to PAS structural domain), and S-locus receptor kinase, C-terminal
AY104214, A0A1D6EX32, A0A1D6FPV7, Pco063852, A0A1D6P1Z7 -> This short domain is found at the C-terminus of many helicase proteins., and RNA helicase, DEAD-box type, Q motif
A0A1D6ELF9, A0A1D6F2C0, A0A1D6GR64, AY111089, A0A1D6HZA8, A0A1D6IKY7, A0A1D6K3Y8, LOC103641763, LOC103649605, Cl54662_1(668), LOC100279633, Cl31185_1, B4FBJ3_MAIZE, B8A0Q0_MAIZE, C4J4N9_MAIZE, K7U8V9_MAIZE -> Mixed, incl. Calcium-dependent protein kinase activity, and Receptor-like cytosolic serine/threonine-protein kinase RBK1/2/STUNTED
A0A1D6ELF9, A0A1D6F2C0, AY111089, A0A1D6HZA8, A0A1D6IKY7, LOC103649605, LOC100279633, Cl31185_1, B8A0Q0_MAIZE, K7U8V9_MAIZE -> Mixed, incl. Nodulation, and Receptor-like cytosolic serine/threonine-protein kinase RBK1/2/STUNTED
A0A1D6ELF9, A0A1D6HZA8, Cl31185_1, B8A0Q0_MAIZE, K7U8V9_MAIZE -> Mixed, incl. Nodulation, and Receptor-like cytosolic serine/threonine-protein kinase RBK1/2/STUNTED
A0A096TN80, A0A1D6E3I1, A0A1D6ELT9, A0A1D6FGH3, A0A1D6GAD8, LOC103627429, A0A1D6HML9, A0A1D6IU49, A0A1D6J6L3, LOC103643337, A0A1D6L824, LOC103629180, LOC103629333, A0A1D6MHB3, LOC103650408, K7V8J9_MAIZE, K7VE43_MAIZE, K7VGC5_MAIZE -> Mixed, incl. EGF-type aspartate/asparagine hydroxylation site, and PB1 domain
A0A096TN80, A0A1D6ELT9, A0A1D6GAD8, LOC103627429, A0A1D6HML9, A0A1D6IU49, A0A1D6J6L3, LOC103643337, LOC103629333, LOC103650408, K7VE43_MAIZE, K7VGC5_MAIZE -> Mixed, incl. EGF-type aspartate/asparagine hydroxylation site, and PB1 domain
A0A1D6GAD8, A0A1D6HML9, LOC103643337, LOC103629333, LOC103650408 -> Growth factor receptor cysteine-rich domain superfamily, and PB1 domain
LOC103646148, LOC103648259, Pco121700, A0A1D6K4X6, A0A1D6KLI9, A0A1D6KN70, Pco089911, Umc1506, Cl16981_1, Pco127614(113), Pti1, B4FZQ6_MAIZE, H2B3_MAIZE -> Mixed, incl. CaM pathway, and ER retention sequence binding
LOC103646148, Pco121700, A0A1D6K4X6, Pco089911, Umc1506, Pco127614(113) -> Mixed, incl. CaM pathway, and (-)-Jasmonoyl-isoleucine synthetase activity
LOC103648259, A0A1D6KN70, Cl16981_1, B4FZQ6_MAIZE, H2B3_MAIZE -> ER retention sequence binding, and Histone H2B
A0A1D6F0D4, A0A1D6GMT1, A0A1D6IIS3, B4FZV2_MAIZE, K7TP92_MAIZE -> Mixed, incl. IRK-interacting protein-like, and Regulation of response to oxidative stress
A0A1D6E2U5, A0A1D6EI43, A0A1D6EKY3, A0A1D6F3T5, A0A1D6FD28, A0A1D6FM23, A0A1D6G4T6, Si603009b06, LOC103625890, A0A1D6GWB0, LOC103626885, A0A1D6HCR7, A0A1D6HFH8, A0A1D6HIZ4, A0A1D6I5E7, LOC103633673, A0A1D6K7E5, A0A1D6KEG0, A0A1D6KFY5, A0A1D6LGA0, A0A1D6LHG8, A0A1D6LP67, LOC100273849, A0A1D6MWN6, LOC100383049, A0A1D6N571, A0A1D6NGZ5, A0A1D6NUC6, A0A1D6Q3I4, A0A1D6Q6T9, A0A1D6QAP7, A0A1D6QS52, A0A1R3QXG4, B4F8U7_MAIZE, B8A071_MAIZE, C0P2S4_MAIZE, Umc1292, K7V704_MAIZE -> Mixed, incl. RNA polymerase II CTD heptapeptide repeat kinase activity, and Integrin
A0A1D6EI43, A0A1D6EKY3, A0A1D6F3T5, A0A1D6FM23, Si603009b06, LOC103625890, A0A1D6GWB0, LOC103626885, A0A1D6HCR7, A0A1D6HFH8, A0A1D6HIZ4, A0A1D6I5E7, LOC103633673, A0A1D6K7E5, A0A1D6KEG0, A0A1D6KFY5, A0A1D6LGA0, A0A1D6LHG8, A0A1D6LP67, LOC100273849, A0A1D6MWN6, LOC100383049, A0A1D6N571, A0A1D6NGZ5, A0A1D6NUC6, A0A1D6Q3I4, A0A1D6QAP7, A0A1D6QS52, A0A1R3QXG4, B4F8U7_MAIZE, B8A071_MAIZE, C0P2S4_MAIZE, K7V704_MAIZE -> Mixed, incl. Integrin, and RNA polymerase II CTD heptapeptide repeat kinase activity
A0A1D6EI43, A0A1D6EKY3, A0A1D6F3T5, A0A1D6FM23, Si603009b06, LOC103625890, A0A1D6GWB0, A0A1D6HCR7, A0A1D6HFH8, A0A1D6HIZ4, A0A1D6I5E7, LOC103633673, A0A1D6K7E5, A0A1D6KEG0, A0A1D6KFY5, A0A1D6LHG8, A0A1D6LP67, LOC100273849, A0A1D6MWN6, LOC100383049, A0A1D6N571, A0A1D6NGZ5, A0A1D6NUC6, A0A1D6QAP7, A0A1D6QS52, B8A071_MAIZE, C0P2S4_MAIZE, K7V704_MAIZE -> Mixed, incl. Integrin, and RNA polymerase II CTD heptapeptide repeat kinase activity
A0A1D6EI43, A0A1D6EKY3, A0A1D6F3T5, LOC103625890, A0A1D6GWB0, A0A1D6HCR7, A0A1D6HFH8, A0A1D6HIZ4, A0A1D6I5E7, LOC103633673, A0A1D6K7E5, A0A1D6KEG0, A0A1D6KFY5, A0A1D6LHG8, A0A1D6LP67, A0A1D6MWN6, LOC100383049, A0A1D6N571, A0A1D6NGZ5, A0A1D6QAP7, A0A1D6QS52, B8A071_MAIZE, K7V704_MAIZE -> Mixed, incl. Integrin, and RNA polymerase II CTD heptapeptide repeat kinase activity
A0A1D6EI43, A0A1D6EKY3, A0A1D6F3T5, LOC103625890, A0A1D6HCR7, A0A1D6HFH8, A0A1D6HIZ4, A0A1D6I5E7, LOC103633673, A0A1D6K7E5, A0A1D6KEG0, A0A1D6KFY5, A0A1D6LHG8, A0A1D6MWN6, A0A1D6N571, A0A1D6NGZ5, A0A1D6QS52, K7V704_MAIZE -> Mixed, incl. Integrin, and RNA polymerase II CTD heptapeptide repeat kinase activity
A0A1D6EI43, A0A1D6F3T5, LOC103625890, A0A1D6HCR7, A0A1D6HFH8, A0A1D6KFY5, A0A1D6LHG8, A0A1D6N571, A0A1D6NGZ5, K7V704_MAIZE -> Mixed, incl. Integrin, and Signal transduction by L1
A0A1D6HCR7, A0A1D6KFY5, A0A1D6N571, A0A1D6NGZ5, K7V704_MAIZE -> Mixed, incl. Integrin, and Signal transduction by L1
A0A1D6EI43, A0A1D6F3T5, LOC103625890, A0A1D6HFH8, A0A1D6LHG8 -> Mixed, incl. NAF domain, and Recognition of pollen
A0A1D6HIZ4, A0A1D6K7E5, A0A1D6KEG0, A0A1D6MWN6, A0A1D6QS52 -> Mixed, incl. Phosphorylation of RNA polymerase II C-terminal domain, and Protein serine/threonine/tyrosine kinase activity
A0A1D6GFD3, A0A1D6I8F3, A0A1D6J268, A0A1D6KPV6, B4F9Q9_MAIZE -> Mixed, incl. Nop2p, and MIF4G-like, type 3
A0A1D6E6N2, A0A1D6FN25, A0A1D6GGM6, LOC103639734, A0A1D6NW80, K7U508_MAIZE -> Mixed, incl. MIT domain, and Domain of unknown function (DUF1977)
